Glycolate biosynthesis in Allobosea thiooxidans

Class: Organic acid metabolism. Proteins placed by automatic annotation (unreviewed entries).

Sub-pathway: glycolate from 2-phosphoglycolate
Step 1 of 1: phosphoglycolate phosphatase (EC 3.1.3.18). Genes: ARD30_01355 (A0A0Q3ICC3)
  2-phosphoglycolate + H2O = glycolate + phosphate [RHEA:14369]
